Pathway: purine salvage pathway
Species: Ictidomys tridecemlineatus
Database: Rat Genome Database Pathway Ontology annotations
Description: The salvage pathway of purine biosynthesis allows for the synthesis of purines from intermediates derived from DNA and RNA degradation pathways. This is important because some tissues are unable to synthesize purines de novo.
Identifier: PW:0000868
Parent terms: is a purine biosynthetic pathway
Evidence codes: ISO sequence orthology

Genes annotated directly (1):
- Hprt1 (hypoxanthine phosphoribosyltransferase 1): ISO PMID:20005278
